Atf2
Organism: Rattus norvegicus (translated from human by orthology)
Modification: phosphorylation
Evidence: text mining, prediction, high-throughput screens or automatic expansion of pathway diagrams; not curated as such by hand; the effect may be indirect
Protein name: Cyclic AMP-dependent transcription factor ATF-2

Proteins and sites reported downstream:
1. Akt1s1: Thr247 [Sparser; PMID 28880149]
2. Atf2: Thr51 [REACH; PMID 25545367]; Thr53 [REACH; PMID 25545367]
3. Gsk3b: Ser9 [Sparser; PMID 19185849]
4. Raf1: Ser259 [REACH; PMID 20562914]